One subsystem of Path2Models BMID000000140771, a genome-scale metabolic model of Acinetobacter sp. (strain ADP1): 2 reactions and 1 gene.
The model assigns no subsystems; reactions are grouped by the KEGG pathway of their KEGG reaction, so a group may be only a fragment of its pathway. Arrows are two-way because the pipeline did not curate directions.

reaction | equation | compartment | EC | gene rule | PMID
sinapoyl aldehyde:NADP oxidoreductase | H2O + sinapoyl aldehyde + NADP(+) <-> 2 H(+) + sinapate + NADPH | intracellular | 1.2.1.-, 1.2.1.68 | MetaCyc_GJVV_467_MONOMER | -
Coniferyl aldehyde:NADP oxidoreductase | H2O + NADP(+) + coniferyl aldehyde <-> 2 H(+) + ferulate + NADPH | intracellular | 1.2.1.68 | MetaCyc_GJVV_467_MONOMER | -

Subsystem: Phenylpropanoid biosynthesis